Cellular respiration > oxidative phosphorylation > NADH dehydrogenase complex > non-core modules > alpha subcomplex > component NDUFA9
Selaginella moellendorffii, MapMan bin assignment (PLAZA 5.0)

Identifier: 2.4.1.4.1.8
Parent bin: Cellular respiration > oxidative phosphorylation > NADH dehydrogenase complex > non-core modules > alpha subcomplex

Genes assigned to this bin (1):
- SMO119G0351
